Organism: Arabidopsis thaliana
Source: MapMan bin assignment (Mercator4 X4, Ensembl Plants 39)

Triacylglycerol lipase activities (15):
AT3G62860 SDP1 MPL1 AT3G55180 AT2G47630 AT1G33270 TLL1 AT1G56630 AT5G42930 AT3G14360 AT2G39400 AT3G55190 SDP1-LIKE AT2G39410 AT5G67050

Phospholipase activities (45):
AT1G02660 AT1G06250 AT1G61850 AT2G30550 AT2G31690 AT2G40116 AT2G42690 AT3G55940 AT3G61680 AT3G62590 AT5G43590 DAD1 DLAH DSEL NPC3 NPC4 NPC5 PLA-I{beta]2 PLA-I{gamma}1 PLA2-ALPHA PLA2-BETA PLA2-DELTA PLA2-GAMMA PLA2A PLC1
PLC2 PLC4 PLC5 PLC8 PLC9 PLDALPHA2 PLDALPHA3 PLDBETA2 PLDDELTA PLDEPSILON PLDGAMMA2 PLDGAMMA3 PLDP1 PLDP2 PLP1 PLP4 PLP5 PLP8 pPLAIIIbeta SGR2

Fatty acid (21):
- AT1G68280 (Thioesterase superfamily protein)
- ACX4 (acyl-CoA oxidase 4)
- AT1G35250 (Thioesterase superfamily protein)
- KAT5 (peroxisomal 3-keto-acyl-CoA thiolase 2)
- ECI1 (delta(3), delta(2)-enoyl CoA isomerase 1)
- DCI1 (delta(3,5),delta(2,4)-dienoyl-CoA isomerase 1)
- PKT4 (peroxisomal 3-ketoacyl-CoA thiolase 4)
- AT3G06690 (putative acyl-coenzyme A oxidase)
- ACX2 (acyl-CoA oxidase 2)
- PMDH2 (peroxisomal NAD-malate dehydrogenase 2)
- ALPHA DOX2 (alpha dioxygenase)
- ACO1
- IBR10 (indole-3-butyric acid response 10)
- CSY1 (citrate synthase 1)
- ACO2
- ACX1 (acyl-CoA oxidase 1)
- ACX5 (acyl-CoA oxidase 5)
- CSY3 (citrate synthase 3)
- AT1G35290 (Thioesterase superfamily protein)
- HCD1 (3-hydroxyacyl-CoA dehydratase 1)
- MLS (malate synthase)

Glycerol (1):
- NHO1 (Actin-like ATPase superfamily protein)

MapMan bin: Lipid metabolism > lipid degradation
Identifier: 5.7
Parent bin: Lipid metabolism
Child terms with annotated genes: Lipid metabolism > lipid degradation > triacylglycerol lipase activities (15); Lipid metabolism > lipid degradation > phospholipase activities (45); Lipid metabolism > lipid degradation > fatty acid degradation (21); Lipid metabolism > lipid degradation > glycerol degradation (1)
